Pathway: Tryptophan metabolism - Mycolicibacter hiberniae
KEGG pathway mhib00380
Organism: Mycolicibacter hiberniae (Prokaryotes > Bacteria > Actinomycetota > Mycolicibacter)
Genes are placed on KEGG's reference pathway by orthology. The organism may not use every step.
Class: Metabolism > Amino acid metabolism

[Reactions]
- 3-Hydroxyanthranilate => Cinnavalininate. 2 3-Hydroxyanthranilate + 4 Oxygen <=> Cinnavalininate + 2 Superoxide + 2 Hydrogen peroxide + 2 H+ (R02670, EC 1.11.1.6). Catalysed by catalase: katA (MHIB_32460).
- Indole-3-acetaldehyde => Indole-3-acetate. Indole-3-acetaldehyde + NAD+ + H2O <=> Indole-3-acetate + NADH + H+ (R02678, EC 1.2.1.3). Catalysed by aldehyde dehydrogenase (NAD+): MHIB_00780, MHIB_23950, MHIB_27880, MHIB_28710, MHIB_29160, aldA_1 (MHIB_30020), MHIB_33150, MHIB_40540, aldA_2 (MHIB_40750).
- (Indol-3-yl)acetamide => Indole-3-acetate. (Indol-3-yl)acetamide + H2O <=> Indole-3-acetate + Ammonia (R03096, EC 3.5.1.4). Catalysed by amidase: amiA2 (MHIB_10120), amiC (MHIB_20500), amiB2 (MHIB_40120).
- 3-Indoleacetonitrile => Indole-3-acetate. 3-Indoleacetonitrile + 2 H2O <=> Indole-3-acetate + Ammonia (R03093, EC 3.5.5.1). Catalysed by nitrilase: MHIB_11990, MHIB_38620.
- 2-Oxoadipate => Glutaryl-CoA. 2-Oxoadipate + CoA + NAD+ <=> Glutaryl-CoA + CO2 + NADH + H+ (R01933, EC 1.2.1.-). Catalysed by dihydrolipoyl dehydrogenase: lpdA (MHIB_39700).
- Glutaryl-CoA => Crotonoyl-CoA. Glutaryl-CoA + Electron-transferring flavoprotein <=> Crotonoyl-CoA + Reduced electron-transferring flavoprotein + CO2 (R02488, EC 1.3.8.6). Catalysed by glutaryl-CoA dehydrogenase: fadE7 (MHIB_38980).
- Crotonoyl-CoA => (S)-3-Hydroxybutanoyl-CoA. (S)-3-Hydroxybutanoyl-CoA <=> Crotonoyl-CoA + H2O (R03026, EC 4.2.1.17). Catalysed by enoyl-CoA hydratase: echA8_2 (MHIB_05770), echA14 (MHIB_08750), MHIB_16900, echA17 (MHIB_22010); 3-hydroxyacyl-CoA dehydrogenase / enoyl-CoA hydratase / 3-hydroxybutyryl-CoA epimerase: fadB (MHIB_02690).
- (S)-3-Hydroxybutanoyl-CoA => Acetoacetyl-CoA. (S)-3-Hydroxybutanoyl-CoA + NAD+ <=> Acetoacetyl-CoA + NADH + H+ (R01975, EC 1.1.1.35). Catalysed by 3-hydroxyacyl-CoA dehydrogenase / enoyl-CoA hydratase / 3-hydroxybutyryl-CoA epimerase: fadB.
- Acetoacetyl-CoA => Acetyl-CoA. 2 Acetyl-CoA <=> CoA + Acetoacetyl-CoA (R00238, EC 2.3.1.16, 2.3.1.9). Catalysed by acetyl-CoA C-acetyltransferase: fadA_2 (MHIB_02680), MHIB_03960, MHIB_05810, MHIB_08170, MHIB_13660, MHIB_14320, MHIB_27930, MHIB_28120, MHIB_30550, MHIB_30820, fadA6 (MHIB_31020), fadA2 (MHIB_32910).
- 5-Hydroxyindoleacetaldehyde => 5-Hydroxyindoleacetate. 5-Hydroxyindoleacetaldehyde + NAD+ + H2O <=> 5-Hydroxyindoleacetate + H+ + NADH (R04903, EC 1.2.1.3). Catalysed by aldehyde dehydrogenase (NAD+): MHIB_00780, MHIB_23950, MHIB_27880, MHIB_28710, MHIB_29160, aldA_1, MHIB_33150, MHIB_40540, aldA_2.
- Melatonin => 6-Hydroxymelatonin. Melatonin + [Reduced NADPH---hemoprotein reductase] + Oxygen <=> 6-Hydroxymelatonin + [Oxidized NADPH---hemoprotein reductase] + H2O (R03629, EC 1.14.14.1). Catalysed by cytochrome P450 / NADPH-cytochrome P450 reductase: MHIB_23090.
